Organism: Volvox carteri
Source: VcarteriCyc enzyme list, placed on PMN pathways by enzyme name (computationally predicted pathway/genome database)

Reaction steps:
1. UDP-α-D-glucose + sulfite + H+ => UDP-α-D-sulfoquinovopyranose + H2O (EC 3.13.1.1)
   enzyme: UDP-sulfoquinovose synthase, encoded by Vocar.0004s0063
2. UDP-α-D-sulfoquinovopyranose + a 1,2-diacyl-sn-glycerol => a 1,2-diacyl-3-(6-sulfo-α-D-quinovosyl)-sn-glycerol + UDP + H+ (EC 2.4.1)
   enzyme: sulfoquinovosyldiacylglycerol synthase, encoded by Vocar.0001s0732

Genes (2): Vocar.0004s0063, Vocar.0001s0732

The pathway described above is: sulfoquinovosyl diacylglycerol biosynthesis

Identifier: PWYQT-4427
Synonyms: SQDG biosynthesis
Pathway class: Fatty Acid and Lipid Biosynthesis
Evidence in the reference record: computational

Summary (from the reference record of this pathway):
Photosynthetic membranes, such as plant chloroplast membranes, need a certain amount of anionic lipids for their proper function. These anionic lipids can be either provided as phospholipids (i.e. phosphatidylglycerol) or sulfolipids (i.e. sulfoquinovosyldiacylglycerol or SQDG). SQDG is also classified as a glycolipid. However the characteristic structure of SQDG is the unique head group constituent sulfoquinovose, which is a derivative of glucose where 6-hydroxy is replaced by sulfonate. The synthesis of SQDG is not crucial under normal growth condition. It only becomes important when phosphate is limited[PMID 9465123]. Under such conditions, the increase of SQDG levels compensates the decrease of phospholipids and ensures a constant proportion of anionic lipids in chloroplast membranes [PMID 14675442].
